Exchange and demand reactions in Aquimixticola soesokkakensis CECT 8620
Subsystem of EMBL GEMs Aquimixticola soesokkakensis CECT 8620, a genome-scale metabolic model of Aquimixticola soesokkakensis CECT 8620. It holds 167 reactions.

Boundary reactions, extracellular space, both ways: (R)-Propane-1,2-diol; D-Glucose; H2O; 2',3'-Cyclic AMP; 2',3'-Cyclic CMP; 2',3'-Cyclic GMP; 2',3'-Cyclic UMP; 2-Dehydro-D-gluconate; H+; 2-Phosphoglycolate; L-Leucine; 3'-AMP; 3'-cmp; 3'-GMP; 3 Hydroxyphenylacetic acid; 3-Methylbutanoic acid; 3'-UMP; 4-Hydroxybenzoate; L-Alanine; Chloride; Dextrin; 4-Aminobutanoate; Acetaldehyde; Acetate; Choline; Phosphate; Ammonium; Adenine; L-Malate; D-Alanyl-D-alanine; L-Asparagine; D-Alanine; L-Glutamine; Glycine; L-Serine; Cys-Gly; Maltose; N-Acetyl-D-glucosamine(anhydrous)N-Acetylmuramic acid; D Arabinose; Fe3+; L-Lysine; L-Aspartate; Arsenite; Arsenate; Potassium; L-Proline; Cellobiose; Methanol; Butanesulfonate; Butyrate (n-C4:0); Benzoate; Calcium; 1,5-Diaminopentane; Choline sulfate; Magnesium; Mn2+; Co2+; Zinc; Succinate; Formate; CO2; Cu2+; O2; L-Glutamate; Diacetyl; Decanoate (n-C10:0); 1-deoxy-D-xylulose; D-Galacturonate; Ethanolamine; Ethanesulfonate; Ethanol; H2; Fe2+; Enterochelin; Ferulate; Formamide; Folate; D-Fructose; L-Fucose; Fumarate; D-Galactose; L-Galactonate; D-Galactonate; D-Gluconate; D-Glucarate; D-Glucuronate; Beta-1,3/1,4-glucan (Barley, n=6, Glc beta1->3,4 Glc); Beta-1,3/1,4-glucan (Barley, n=4, Glc beta1->3,4 Glc); Glycine betaine; Glycolate; Glycerol; Guanosine; Guanine; Carbonic acid; Hydrogen sulfide; Hexanesulfonate; L-Histidine; 4-Hydroxyphenylacetate; Hypoxanthine; Taurine; Indole 3 acetaldehyde; L-Idonate; L-Isoleucine; Myo-Inositol; Isethionic acid; KDO(2)-lipid IV(A); Lactose; Laminaribiose; Maltoheptaose; Two linked disacharide pentapeptide murein units (uncrosslinked, middle of chain); Two disacharide linked murein units, pentapeptide crosslinked tetrapeptide (A2pm->D-ala) (middle of chain); Two disacharide linked murein units, pentapeptide corsslinked tripeptide (A2pm->A2pm) (middle of chain); Three linked disacharide pentapeptide murein units (uncrosslinked, middle of chain); Three disacharide linked murein units (pentapeptide crosslinked tetrapeptide (A2pm->D-ala) tetrapeptide corsslinked tetrapeptide (A2pm->D-ala)) (middle of chain); Two disacharide linked murein units, tetrapeptide corsslinked tetrapeptide (A2pm->D-ala) (middle of chain); Three disacharide linked murein units (tetrapeptide crosslinked tetrapeptide (A2pm->D-ala) & tetrapeptide corsslinked tetrapeptide (A2pm->D-ala)) (middle of chain); Two linked disacharide pentapeptide and tetrapeptide murein units (uncrosslinked, middle of chain); Two linked disacharide tetrapeptide murein units (uncrosslinked, middle of chain); Two linked disacharide tetrapeptide and tripeptide murein units (uncrosslinked, middle of chain); Two linked disacharide pentapeptide and tripeptide murein units (uncrosslinked, middle of chain); Melibiose; L-Methionine; Molybdate; Undecaprenyl-diphospho-N-acetylmuramoyl-(N-acetylglucosamine)-L-ala-D-glu-meso-2,6-diaminopimeloyl-D-ala-D-ala; Undecaprenyl diphosphate; Methanesulfonate; Nitrite; Nitrate; Nitric oxide; Phthiocerol dimycocerosate A (Mtb); Propionate (n-C3:0); Phosphonate; L-Prolinylglycine; Putrescine; Pyridoxine; Pyruvate; Quinate; Sulfate; L-Tyrosine; L-Valine; Raffinose; Spermidine; D-Ribose; Salmochelin-S4; D-Sorbitol; Sulfite; Sulfur; Sucrose; Sulfoacetate; Toluene.
Boundary reactions, extracellular space, both ways: Trehalose; Thiosulfate; Undecaprenyl phosphate; Vanillin; Xanthine; Xylotriose; D-Xylose; Xylobiose; L-Xylulose.
Boundary reactions, cytosol, leaves the system: 2-Octaprenyl-6-hydroxyphenol; P-Cresol; 4-Hydroxy-benzyl alcohol; 5'-deoxyribose; Heme O; Lipoate (protein bound); Molybdate; Siroheme.